Transport, Outer Membrane Porin in Monashia flava MUSC 78
Subsystem of EMBL GEMs Monashia flava MUSC 78, a genome-scale metabolic model of Monashia flava MUSC 78. It holds 37 reactions and 1 gene.
The model file names no subsystems; reactions are grouped by the subsystem or pathway that their identifiers have in BiGG, VMH, KEGG or MetaCyc, so a group may be only a fragment of its pathway.

1. LalaDgluMdap (tripeptide) transport via diffusion (extracellular to periplasm)
   L-alanine-D-glutamate-meso-2,6-diaminoheptanedioate [extracellular space] <=> L-alanine-D-glutamate-meso-2,6-diaminoheptanedioate [periplasm]

2. 4-aminobutyrate transport via diffusion (extracellular to periplasm)
   4-Aminobutanoate [extracellular space] <=> 4-Aminobutanoate [periplasm]

3. Adenine transport via diffusion (extracellular to periplasm)
   Adenine [extracellular space] <=> Adenine [periplasm]

4. AMP transport via diffusion (extracellular to periplasm)
   AMP [extracellular space] <=> AMP [periplasm]

5. GlcNAc-anhMurNAc transport via diffusion (extracellular to periplasm)
   N-Acetyl-D-glucosamine(anhydrous)N-Acetylmuramic acid [extracellular space] <=> N-Acetyl-D-glucosamine(anhydrous)N-Acetylmuramic acid [periplasm]

6. L-arabinose transport via diffusion (extracellular to periplasm)
   L-Arabinose [extracellular space] <=> L-Arabinose [periplasm]

7. Arsenite transport via diffusion (extracellular to periplasm)
   Arsenite [extracellular space] <=> Arsenite [periplasm]

8. Calcium (Ca+2) transport via diffusion (extracellular to periplasm), EC 3.6.3.8
   Calcium [extracellular space] <=> Calcium [periplasm]

9. Cadmium (Cd+2) transport via diffusion (extracellular to periplasm)
   Cadmium [extracellular space] <=> Cadmium [periplasm]

10. Citrate transport via diffusion (extracellular to periplasm)
   Citrate [extracellular space] <=> Citrate [periplasm]

11. CMP transport via diffusion (extracellular to periplasm)
   CMP [extracellular space] <=> CMP [periplasm]

12. DAMP transport via diffusion (extracellular to periplasm)
   DAMP [extracellular space] <=> DAMP [periplasm]

13. D-arabinose transport via diffusion (extracellular to periplasm)
   D Arabinose [extracellular space] <=> D Arabinose [periplasm]
   Genes: WP_076261369.1

14. Decanoate transport via diffusion (extracellular to periplasm)
   Decanoate (n-C10:0) [extracellular space] <=> Decanoate (n-C10:0) [periplasm]

15. DCMP transport via diffusion (extracellular to periplasm)
   DCMP [extracellular space] <=> DCMP [periplasm]

16. DGMP transport via diffusion (extracellular to periplasm)
   DGMP [extracellular space] <=> DGMP [periplasm]

17. DTMP transport via diffusion (extracellular to periplasm)
   DTMP [extracellular space] <=> DTMP [periplasm]

18. GMP transport via diffusion (extracellular to periplasm)
   GMP [extracellular space] <=> GMP [periplasm]

19. H2O transport via diffusion (extracellular to periplasm)
   H2O [extracellular space] <=> H2O [periplasm]
   Genes: none (spontaneous)

20. Mercury (Hg+2) transport via diffusion (extracellular to periplasm)
   Hg2+ [extracellular space] <=> Hg2+ [periplasm]

21. Citrate transport via diffusion extracellular to periplasm
   Isocitrate [extracellular space] <=> Isocitrate [periplasm]

22. IMP transport via diffusion (extracellular to periplasm)
   IMP [extracellular space] <=> IMP [periplasm]

23. Inositol transport via diffusion (extracellular to periplasm)
   Myo-Inositol [extracellular space] <=> Myo-Inositol [periplasm]

24. Potassium transport via diffusion (extracellular to periplasm)
   Potassium [extracellular space] <=> Potassium [periplasm]

25. Magnesium (Mg+2) transport via diffusion (extracellular to periplasm)
   Magnesium [extracellular space] <=> Magnesium [periplasm]

26. Ammonia transport via diffusion (extracellular to periplasm)
   Ammonium [extracellular space] <=> Ammonium [periplasm]
   Genes: none (spontaneous)

27. Nickel transport via diffusion (extracellular to periplasm)
   Nickel [extracellular space] <=> Nickel [periplasm]

28. Octanoate transport via diffusion (extracellular to periplasm)
   Octanoate (n-C8:0) [extracellular space] <=> Octanoate (n-C8:0) [periplasm]

29. Propionate transport via diffusion
   Propionate (n-C3:0) [extracellular space] <=> Propionate (n-C3:0) [periplasm]

30. Putrescine transport via diffusion (extracellular to periplasm)
   Putrescine [extracellular space] <=> Putrescine [periplasm]

31. Ribose transport via diffusion (extracellular to periplasm)
   D-Ribose [extracellular space] <=> D-Ribose [periplasm]

32. Salicin transport transport via diffusion extracellular to periplasm
   Salicin [extracellular space] <=> Salicin [periplasm]
   Genes: WP_076261369.1

33. UMP transport via diffusion (extracellular to periplasm)
   UMP [extracellular space] <=> UMP [periplasm]

34. Uracil transport via diffusion (extracellular to periplasm)
   Uracil [extracellular space] <=> Uracil [periplasm]

35. XMP transport via diffusion (extracellular to periplasm)
   Xanthosine 5'-phosphate [extracellular space] <=> Xanthosine 5'-phosphate [periplasm]

36. D-xylose transport via diffusion (extracellular to periplasm)
   D-Xylose [extracellular space] <=> D-Xylose [periplasm]

37. L-xylulose transport via diffusion (extracellular to periplasm)
   L-Xylulose [extracellular space] <=> L-Xylulose [periplasm]